Organism: Moraxella caprae. Proteins placed by automatic annotation (unreviewed entries).

Sub-pathway: (R)-pantoate from 3-methyl-2-oxobutanoate
Step 1 of 2: 3-methyl-2-oxobutanoate hydroxymethyltransferase (EC 2.1.2.11). Genes: panB (NCTC12877_00491, A0A378QWZ0)
  (6R)-5,10-methylene-5,6,7,8-tetrahydrofolate + 3-methyl-2-oxobutanoate + H2O = 2-dehydropantoate + (6S)-5,6,7,8-tetrahydrofolate [RHEA:11824]

Sub-pathway: (R)-pantothenate from (R)-pantoate and beta-alanine
Step 1 of 1: pantoate--beta-alanine ligase (AMP-forming) (EC 6.3.2.1). Genes: panC (NCTC12877_00490, A0A378QYQ4)
  (R)-pantoate + beta-alanine + ATP = (R)-pantothenate + AMP + diphosphate + H(+) [RHEA:10912]

Pathway: (R)-pantothenate biosynthesis (cofactor biosynthesis) in Moraxella caprae.
